Organism: Oryza sativa Japonica Group

Receptors in cell-cell communication lists:
- Os03g0192600: listed by PlantPhoneDB; from orthologs

Ligand: Os03g0844600